Target: MRTO4
Organism: Homo sapiens
Evidence: text mining, prediction, high-throughput screens or automatic expansion of pathway diagrams; not curated as such by hand
Identifier: Q9UKD2
Protein name: mRNA turnover protein 4 homolog

Text-mined or predicted regulation:
- E2F4 (Transcription factor E2F4) regulates transcription of MRTO4 [ARACNe-GTEx, PAZAR, DoRothEA confidence D; PMID 21247883]
- ETS1 (Protein C-ets-1) regulates transcription of MRTO4 [PAZAR, DoRothEA confidence D; PMID 20019798]
- Transcription factors without a cited paper, each regulates transcription of MRTO4: EGR1, TFAP2C [PAZAR, DoRothEA confidence D]; MAX, MYC [ENCODE-proximal]; SNAPC4 [ReMap, DoRothEA confidence D]